Histidine metabolism in Gallibacterium anatis UMN179
Subsystem of EMBL GEMs Gallibacterium anatis UMN179, a genome-scale metabolic model of Gallibacterium anatis UMN179. It holds 10 reactions and 9 genes.
The model file names no subsystems; reactions are grouped by the subsystem or pathway that their identifiers have in BiGG, VMH, KEGG or MetaCyc, so a group may be only a fragment of its pathway.

1. Phosphoribosylpyrophosphate synthetase, EC 2.7.6.1
   ATP + Alpha-D-Ribose 5-phosphate <-> AMP + H+ + 5-Phospho-alpha-D-ribose 1-diphosphate  (cytosol)
   Genes: WP_013747048.1

2. ATP phosphoribosyltransferase, EC 2.4.2.17
   ATP + 5-Phospho-alpha-D-ribose 1-diphosphate -> Diphosphate + 1-(5-Phosphoribosyl)-ATP  (cytosol)
   Genes: WP_013746535.1

3. Phosphoribosyl-ATP pyrophosphatase, EC 3.6.1.31
   H2O + 1-(5-Phosphoribosyl)-ATP -> H+ + Diphosphate + 1-(5-Phosphoribosyl)-AMP  (cytosol)
   Genes: WP_013746592.1

4. Phosphoribosyl-AMP cyclohydrolase, EC 3.5.4.19
   H2O + 1-(5-Phosphoribosyl)-AMP -> 1-(5-Phosphoribosyl)-5-[(5-phosphoribosylamino)methylideneamino]imidazole-4-carboxamide  (cytosol)
   Genes: WP_013746592.1

5. 1-(5-phosphoribosyl)-5-[(5-phosphoribosylamino)methylideneamino)imidazole-4-carboxamide isomerase, EC 5.3.1.16
   1-(5-Phosphoribosyl)-5-[(5-phosphoribosylamino)methylideneamino]imidazole-4-carboxamide <-> 5-[(5-phospho-1-deoxyribulos-1-ylamino)methylideneamino]-1-(5-phosphoribosyl)imidazole-4-carboxamide  (cytosol)
   Genes: WP_013746590.1

6. Imidazole-glycerol-3-phosphate synthase, EC 4.1.3.-
   L-Glutamine + 5-[(5-phospho-1-deoxyribulos-1-ylamino)methylideneamino]-1-(5-phosphoribosyl)imidazole-4-carboxamide -> 5-Amino-1-(5-Phospho-D-ribosyl)imidazole-4-carboxamide + D-erythro-1-(Imidazol-4-yl)glycerol 3-phosphate + L-Glutamate + H+  (cytosol)
   Genes: WP_013746589.1 and WP_013746591.1

7. Imidazoleglycerol-phosphate dehydratase, EC 4.2.1.19
   D-erythro-1-(Imidazol-4-yl)glycerol 3-phosphate -> H2O + 3-(Imidazol-4-yl)-2-oxopropyl phosphate  (cytosol)
   Genes: WP_013746587.1

8. Histidinol-phosphate transaminase, EC 2.6.1.9
   L-Glutamate + 3-(Imidazol-4-yl)-2-oxopropyl phosphate -> 2-Oxoglutarate + L-Histidinol phosphate  (cytosol)
   Genes: WP_013746586.1

9. Histidinol-phosphatase, EC 3.1.3.15
   H2O + L-Histidinol phosphate -> L-Histidinol + Phosphate  (cytosol)
   Genes: WP_013746587.1

10. Histidinol dehydrogenase, EC 1.1.1.23
   H2O + L-Histidinol + 2 NAD+ -> 3 H+ + L-Histidine + 2 NADH  (cytosol)
   Genes: WP_013746534.1

Genes: WP_013746535.1, WP_013746534.1, WP_013746587.1, WP_013746586.1, WP_013746589.1, WP_013746591.1, WP_013746592.1, WP_013746590.1, WP_013747048.1